Nitrogen metabolism in Luteimonas tolerans UM1
Subsystem of EMBL GEMs Luteimonas tolerans UM1, a genome-scale metabolic model of Luteimonas tolerans UM1. It holds 6 reactions and 5 genes.
The model file names no subsystems; reactions are grouped by the subsystem or pathway that their identifiers have in BiGG, VMH, KEGG or MetaCyc, so a group may be only a fragment of its pathway.

1. Agmatine deaminase (AGMDA), EC 3.5.3.12
   Agmatine + H2O -> H+ + Ammonium + N-Carbamoylputrescine  (cytosol)
   Genes: WP_076588426.1

2. N-carbamoylputrescine amidohydrolase (CBPAH)
   2 H+ + 2 H2O + N-Carbamoylputrescine -> Bicarbonate + Ammonium + Putrescine  (cytosol)
   Genes: WP_076588331.1

3. GLYCL 2 (GLYCL_2), EC 2.1.2.10
   CO2 + 5,10-Methylenetetrahydrofolate + NADH + Ammonium -> Glycine + NAD+ + 5,6,7,8-Tetrahydrofolate  (cytosol)
   Genes: WP_076586951.1

4. Carboxylic acid dissociation (H2CO3D)
   CO2 + H2O <-> Carbonic acid  (cytosol)
   Genes: WP_083688058.1

5. Nitrate reductase (Menaquinol-8) (periplasm) (NO3R2bpp), EC 1.7.99.4
   Menaquinol 8 [cytosol] + Nitrate [periplasm] -> Menaquinone 8 [cytosol] + H2O [periplasm] + Nitrite [periplasm]

6. Nitric Oxide reductase (cytochrome b) periplasmic (NORZpp)
   Menaquinol 8 [cytosol] + 2 Nitric oxide [periplasm] -> Menaquinone 8 [cytosol] + H2O [periplasm] + Nitrous oxide [periplasm]
   Genes: WP_076585769.1